Corynebacterium-Pseudopelargi (paromita98/RECONSTRUCTION-OF-GENOME-SCALE-METABOLIC-MODEL): 8-amino-7-oxononanoate biosynthesis I
Organism: Corynebacterium pseudopelargi
27 reactions and 1 gene.

- H+ + L-Alanine + Pimeloyl-CoA → CO2 + CoA + 8-Amino-7-oxononanoate in the cytosol. 6-Carboxyhexanoyl-CoA:L-alanine C-carboxyhexanoyltransferase (decarboxylating) (EC 2.3.1.47), no gene assigned.
- H+ + NADH + But-2-enoyl-[acyl-carrier protein] → NAD + Butyryl-ACP in the cytosol. Butyryl-[acyl-carrier protein]:malonyl-CoA C-acyltransferase(decarboxylating, oxoacyl- and enoyl-reducing) (EC 2.3.1.85, 2.3.1.86), encoded by NZ_CP033898_1_502691_511651.
- H+ + Butyryl-ACP + Malonyl-acyl-carrierprotein- → CO2 + 3-Oxohexanoyl-[acp] + ACP in the cytosol. butyryl-[acyl-carrier protein]:malonyl-[acyl-carrier-protein] C-acyltransferase (decarboxylating) (EC 2.3.1.85, 2.3.1.86), encoded by NZ_CP033898_1_502691_511651.
- NADP + D-3-Hydroxyhexanoyl-[acp] ⇌ H+ + NADPH + 3-Oxohexanoyl-[acp] in the cytosol. (3R)-3-Hydroxyhexanoyl-[acyl-carrier-protein]:NADP+ oxidoreductase (EC 2.3.1.85, 2.3.1.86), encoded by NZ_CP033898_1_502691_511651.
- H+ + NADH + (2E)-Dodecenoyl-[acp] → NAD + Dodecanoyl-ACP in the cytosol. Dodecanoyl-[acyl-carrier protein]:malonyl-CoA C-acyltransferase(decarboxylating, oxoacyl- and enoyl-reducing) (EC 2.3.1.85, 2.3.1.86), encoded by NZ_CP033898_1_502691_511651.
- H+ + Dodecanoyl-ACP + Malonyl-acyl-carrierprotein- → CO2 + 3-oxotetradecanoyl-acp + ACP in the cytosol. dodecanoyl-[acyl-carrier-protein]:malonyl-[acyl-carrier-protein] C-acyltransferase (decarboxylating) (EC 2.3.1.85, 2.3.1.86), encoded by NZ_CP033898_1_502691_511651.
- NADP + HMA ⇌ H+ + NADPH + 3-oxotetradecanoyl-acp in the cytosol. (3R)-3-Hydroxytetradecanoyl-[acyl-carrier-protein]:NADP+ oxidoreductase (EC 2.3.1.85, 2.3.1.86), encoded by NZ_CP033898_1_502691_511651.
- D-3-Hydroxyhexanoyl-[acp] ⇌ H2O + (2E)-Hexenoyl-[acp] in the cytosol. (3R)-3-Hydroxybutanoyl-[acyl-carrier-protein] hydro-lyase (EC 2.3.1.85, 2.3.1.86), encoded by NZ_CP033898_1_502691_511651.
- H+ + NADH + (2E)-Hexenoyl-[acp] → NAD + Hexanoyl-ACP in the cytosol. Hexanoyl-[acyl-carrier protein]:malonyl-CoA C-acyltransferase(decarboxylating, oxoacyl- and enoyl-reducing) (EC 2.3.1.85, 2.3.1.86), encoded by NZ_CP033898_1_502691_511651.
- H+ + Hexanoyl-ACP + Malonyl-acyl-carrierprotein- → CO2 + 3-oxooctanoyl-acp + ACP in the cytosol. hexanoyl-[acyl-carrier protein]:malonyl-[acyl-carrier-protein] C-acyltransferase (decarboxylating) (EC 2.3.1.85, 2.3.1.86), encoded by NZ_CP033898_1_502691_511651.
- NADP + (R)-3-Hydroxyoctanoyl-[acyl-carrier protein] ⇌ H+ + NADPH + 3-oxooctanoyl-acp in the cytosol. (3R)-3-Hydroxyoctanoyl-[acyl-carrier-protein]:NADP+ oxidoreductase (EC 2.3.1.85, 2.3.1.86), encoded by NZ_CP033898_1_502691_511651.
- R-3-hydroxypalmitoyl-acyl-carrierprotein- ⇌ H2O + (2E)-Hexadecenoyl-[acp] in the cytosol. (3R)-3-Hydroxypalmitoyl-[acyl-carrier-protein] hydro-lyase (EC 2.3.1.85, 2.3.1.86), encoded by NZ_CP033898_1_502691_511651.
- H+ + NADH + (2E)-Hexadecenoyl-[acp] → NAD + hexadecanoyl-acp in the cytosol. Hexadecanoyl-[acyl-carrier protein]:malonyl-CoA C-acyltransferase(decarboxylating, oxoacyl- and enoyl-reducing) (EC 2.3.1.85, 2.3.1.86), encoded by NZ_CP033898_1_502691_511651.
- (R)-3-Hydroxyoctanoyl-[acyl-carrier protein] → H2O + (2E)-Octenoyl-[acp] in the cytosol. (3R)-3-Hydroxybutanoyl-[acyl-carrier-protein] hydro-lyase (EC 2.3.1.85, 2.3.1.86), encoded by NZ_CP033898_1_502691_511651.
- H+ + NADH + (2E)-Octenoyl-[acp] → NAD + Octanoyl-ACP in the cytosol. Octanoyl-[acyl-carrier protein]:malonyl-CoA C-acyltransferase(decarboxylating, oxoacyl- and enoyl-reducing) (EC 2.3.1.85, 2.3.1.86), encoded by NZ_CP033898_1_502691_511651.
- H+ + Octanoyl-ACP + Malonyl-acyl-carrierprotein- → CO2 + 3-oxodecanoyl-acp + ACP in the cytosol. Octanoyl-[acyl-carrier protein]:malonyl-[acyl-carrier-protein] C-acyltransferase (decarboxylating) (EC 2.3.1.85, 2.3.1.86), encoded by NZ_CP033898_1_502691_511651.
- H+ + NADPH + 3-oxodecanoyl-acp → NADP + (R)-3-Hydroxydecanoyl-[acyl-carrier protein] in the cytosol. (3R)-3-Hydroxydecanoyl-[acyl-carrier-protein]:NADP+ oxidoreductase (EC 2.3.1.85, 2.3.1.86), encoded by NZ_CP033898_1_502691_511651.
- (R)-3-Hydroxydecanoyl-[acyl-carrier protein] ⇌ H2O + (2E)-Decenoyl-[acp] in the cytosol. (3R)-3-Hydroxybutanoyl-[acyl-carrier-protein] hydro-lyase (EC 2.3.1.85, 2.3.1.86), encoded by NZ_CP033898_1_502691_511651.
- H+ + NADH + (2E)-Decenoyl-[acp] → NAD + Decanoyl-ACP in the cytosol. Decanoyl-[acyl-carrier protein]:malonyl-CoA C-acyltransferase(decarboxylating, oxoacyl- and enoyl-reducing) (EC 2.3.1.85, 2.3.1.86), encoded by NZ_CP033898_1_502691_511651.
- H+ + Decanoyl-ACP + Malonyl-acyl-carrierprotein- → CO2 + 3-oxododecanoyl-acp + ACP in the cytosol. Decanoyl-[acyl-carrier protein]:malonyl-[acyl-carrier-protein] C-acyltransferase (decarboxylating) (EC 2.3.1.85, 2.3.1.86), encoded by NZ_CP033898_1_502691_511651.
- NADP + D-3-Hydroxydodecanoyl-[acp] ⇌ H+ + NADPH + 3-oxododecanoyl-acp in the cytosol. (3R)-3-Hydroxydodecanoyl-[acyl-carrier-protein]:NADP+ oxidoreductase (EC 2.3.1.85, 2.3.1.86), encoded by NZ_CP033898_1_502691_511651.
- HMA ⇌ H2O + (2E)-Tetradecenoyl-[acp] in the cytosol. (3R)-3-Hydroxypalmitoyl-[acyl-carrier-protein] hydro-lyase (EC 2.3.1.85, 2.3.1.86), encoded by NZ_CP033898_1_502691_511651.
- H+ + NADH + (2E)-Tetradecenoyl-[acp] → NAD + Myristoyl-ACP in the cytosol. Tetradecanoyl-[acyl-carrier protein]:malonyl-CoA C-acyltransferase(decarboxylating, oxoacyl- and enoyl-reducing) (EC 2.3.1.85, 2.3.1.86), encoded by NZ_CP033898_1_502691_511651.
- H+ + Myristoyl-ACP + Malonyl-acyl-carrierprotein- → CO2 + 3-oxohexadecanoyl-acp + ACP in the cytosol. Tetradecanoyl-[acyl-carrier protein]:malonyl-[acyl-carrier-protein] C-acyltransferase (decarboxylating) (EC 2.3.1.85, 2.3.1.86), encoded by NZ_CP033898_1_502691_511651.
- NADP + R-3-hydroxypalmitoyl-acyl-carrierprotein- ⇌ H+ + NADPH + 3-oxohexadecanoyl-acp in the cytosol. (3R)-3-Hydroxypalmitoyl-[acyl-carrier-protein]:NADP+ oxidoreductase (EC 2.3.1.85, 2.3.1.86), encoded by NZ_CP033898_1_502691_511651.
- NADP + (R)-3-Hydroxybutanoyl-[acyl-carrier protein] ⇌ H+ + NADPH + Acetoacetyl-ACP in the cytosol. (3R)-3-Hydroxybutanoyl-[acyl-carrier protein]:NADP+ oxidoreductase (EC 2.3.1.85, 2.3.1.86), encoded by NZ_CP033898_1_502691_511651.
- H+ + Malonyl-acyl-carrierprotein- + Acetyl-ACP → CO2 + Acetoacetyl-ACP + ACP in the cytosol. Acyl-[acyl-carrier-protein]:malonyl-[acyl-carrier-protein] C-acyltransferase (decarboxylating) (EC 2.3.1.85, 2.3.1.86), encoded by NZ_CP033898_1_502691_511651.